MapMan bin: glycolysis > unclear/dually targeted > aldolase
Species: Physcomitrium patens
Database: MapMan bin assignment (MapMan 3, cosmoss V1.6)
Identifier: 4.3.11
Parent bin: glycolysis > unclear/dually targeted

Genes assigned to this bin (8):
Pp1s89_161V6.1, Pp1s89_161V6.3, Pp1s89_161V6.2, Pp1s104_88V6.4, Pp1s104_88V6.1, Pp1s104_88V6.2, Pp1s104_88V6.3, Pp1s50_50V6.1
